# Cellular respiration > oxidative phosphorylation > NADH dehydrogenase complex

Organism: Aquilegia oxysepala
Source: MapMan bin assignment (PLAZA 5.0)

Cellular respiration > oxidative phosphorylation > NADH dehydrogenase complex > module N (electron input) (4):
Aqoxy5G00356, Aqoxy3G01483, Aqoxy3G01811, Aqoxy3G04075

Cellular respiration > oxidative phosphorylation > NADH dehydrogenase complex > module Q (electron output) (2):
Aqoxy2G01125, Aqoxy7G04071

Cellular respiration > oxidative phosphorylation > NADH dehydrogenase complex > module P (proton translocation) (4):
Aqoxy12s023, Aqoxy1G02968, Aqoxy23s009, Aqoxy38s018

Cellular respiration > oxidative phosphorylation > NADH dehydrogenase complex > non-core modules (34):
Aqoxy3G02680, Aqoxy1G02093, Aqoxy2G00421, Aqoxy35s002, Aqoxy2G00117, Aqoxy5G02883, Aqoxy6G02591, Aqoxy5G01589, Aqoxy5G00858, Aqoxy5G00598, Aqoxy7G00738, Aqoxy2G01124, Aqoxy5G04249, Aqoxy4G02760, Aqoxy5G01478, Aqoxy3G00796, Aqoxy1G01389, Aqoxy5G03312, Aqoxy3G00301, Aqoxy3G02089, Aqoxy6G01804, Aqoxy5G00122, Aqoxy3G02158, Aqoxy5G01841, Aqoxy2G02950,
Aqoxy2G00420, Aqoxy7G00369, Aqoxy7G02690, Aqoxy2G03156, Aqoxy1G02002, Aqoxy4G02214, Aqoxy6G01150, Aqoxy7G00202, Aqoxy3G03677

Cellular respiration > oxidative phosphorylation > NADH dehydrogenase complex > assembly (1):
Aqoxy6G00455

Identifier: 2.4.1
Parent bin: Cellular respiration > oxidative phosphorylation
Child terms with annotated genes: Cellular respiration > oxidative phosphorylation > NADH dehydrogenase complex > module N (electron input) (4); Cellular respiration > oxidative phosphorylation > NADH dehydrogenase complex > module Q (electron output) (2); Cellular respiration > oxidative phosphorylation > NADH dehydrogenase complex > module P (proton translocation) (4); Cellular respiration > oxidative phosphorylation > NADH dehydrogenase complex > non-core modules (34); Cellular respiration > oxidative phosphorylation > NADH dehydrogenase complex > assembly (1)
